# Protein biosynthesis > ribosome biogenesis > large ribosomal subunit (LSU) > LSU processome > pre-60S ribosomal subunit nuclear assembly > PES-BOP1-WDR12 (PeBoW) complex

Organism: Calamus simplicifolius
Source: MapMan bin assignment (PLAZA 5.0)

Protein biosynthesis > ribosome biogenesis > large ribosomal subunit (LSU) > LSU processome > pre-60S ribosomal subunit nuclear assembly > PES-BOP1-WDR12 (PeBoW) complex > component PES (1):
CALSI_Maker00012051

Protein biosynthesis > ribosome biogenesis > large ribosomal subunit (LSU) > LSU processome > pre-60S ribosomal subunit nuclear assembly > PES-BOP1-WDR12 (PeBoW) complex > component BOP1 (1):
CALSI_Maker00042986

Protein biosynthesis > ribosome biogenesis > large ribosomal subunit (LSU) > LSU processome > pre-60S ribosomal subunit nuclear assembly > PES-BOP1-WDR12 (PeBoW) complex > component WDR12 (2):
CALSI_Maker00004442, CALSI_Maker00040126

Identifier: 17.1.2.2.1.10
Parent bin: Protein biosynthesis > ribosome biogenesis > large ribosomal subunit (LSU) > LSU processome > pre-60S ribosomal subunit nuclear assembly
Child terms with annotated genes: Protein biosynthesis > ribosome biogenesis > large ribosomal subunit (LSU) > LSU processome > pre-60S ribosomal subunit nuclear assembly > PES-BOP1-WDR12 (PeBoW) complex > component PES (1); Protein biosynthesis > ribosome biogenesis > large ribosomal subunit (LSU) > LSU processome > pre-60S ribosomal subunit nuclear assembly > PES-BOP1-WDR12 (PeBoW) complex > component BOP1 (1); Protein biosynthesis > ribosome biogenesis > large ribosomal subunit (LSU) > LSU processome > pre-60S ribosomal subunit nuclear assembly > PES-BOP1-WDR12 (PeBoW) complex > component WDR12 (2)
